AGORA2 Veillonella parvula ACS 068 V Sch12: genome-scale metabolic model of Veillonella parvula ACS 068 V Sch12 (version 2.01)
AGORA2 reconstructs the metabolism of human-associated microbes: drafts from KBase/ModelSEED refined with the DEMETER pipeline (Heinken et al. 2023, PMID 36658342).

The model has 1612 reactions, 1637 metabolites and 816 genes. Metabolites by compartment: cytosol 1339, extracellular space 149, periplasm 149.

Subsystems (reactions, genes):
- Transport, periplasmatic: 293, 0
- Exchange/demand reaction: 164, 113
- Glycerophospholipid metabolism: 129, 35
- Fatty acid synthesis: 111, 5
- Nucleotide interconversion: 53, 37
- Xenobiotics metabolism: 40, 23
- Cell wall biosynthesis: 35, 28
- Arginine and proline metabolism: 34, 36
- Vitamin B12 metabolism: 31, 33
- Folate metabolism: 30, 30
- Lipopolysaccharide biosynthesis: 30, 22
- Valine, leucine, and isoleucine metabolism: 26, 23
- Methionine and cysteine metabolism: 26, 31
- Glycolysis/gluconeogenesis: 23, 30
- Flavonoid, isoflavonoid, and polyphenol metabolism: 23, 9
- Pyruvate metabolism: 22, 30
- Ubiquinone and other terpenoid-quinone biosynthesis: 22, 12
- Peptide metabolism: 19, 4
- Pentose and glucuronate interconversions: 16, 19
- Terpenoid backbone biosynthesis: 16, 13
- NAD metabolism: 15, 18
- Histidine metabolism: 15, 15
- Pentose phosphate pathway: 15, 19
- Caffeine metabolism: 14, 1
- Pyrimidine catabolism: 14, 20
- Aminosugar metabolism: 14, 19
- Citric acid cycle: 14, 11
- Tryptophan metabolism: 13, 17
- Miscellaneous: 13, 17
- Glycine, serine, alanine, and threonine metabolism: 13, 16
- Reactions with no subsystem: 13, 5
- Phenylalanine metabolism: 13, 14
- Lysine metabolism: 12, 14
- CoA synthesis: 12, 10
- Thiamine metabolism: 12, 16
- Vitamin B2 metabolism: 12, 10
- Propanoate metabolism: 11, 21
- Tyrosine metabolism: 11, 15
- Fatty acid oxidation: 11, 10
- Purine synthesis: 11, 10
- Glutamate metabolism: 11, 16
- Glyoxylate and dicarboxylate metabolism: 9, 17
- Alanine and aspartate metabolism: 9, 10
- Heme synthesis: 9, 8
- Vitamin B6 metabolism: 8, 11
- Beta-alanine metabolism: 7, 8
- Purine catabolism: 7, 15
- Urea cycle: 7, 9
- Fructose and mannose metabolism: 7, 13
- Biotin metabolism: 7, 5
- Glutathione metabolism: 7, 6
- Pyrimidine synthesis: 7, 14
- Sulfur metabolism: 5, 7
- Galactose metabolism: 5, 10
- Cholesterol metabolism: 5, 4
- Aminobenzoate degradation: 4, 5
- Nucleotide salvage pathway: 4, 5
- Nucleotide sugar metabolism: 4, 4
- Tetrahydrobiopterin metabolism: 4, 4
- Phenylpropanoid biosynthesis: 4, 2
- Drug metabolism: 4, 2
- O-glycan degradation: 4, 1
- Vitamin A metabolism: 4, 5
- Benzoate degradation: 3, 4
- Zeatin biosynthesis: 3, 3
- N-glycan degradation: 3, 3
- Bile acid metabolism: 3, 1
- Inositol phosphate metabolism: 3, 6
- Starch and sucrose metabolism: 3, 9
- ROS detoxification: 3, 5
- Chlorocyclohexane and chlorobenzene degradation: 2, 2
- Atrazine degradation: 2, 2
- Polyketide sugar unit biosynthesis: 2, 1
- Nicotine degradation: 2, 2
- Squalene and cholesterol synthesis: 2, 3
- Ascorbate and aldarate metabolism: 2, 2
- tRNA Charging: 2, 3
- Xylene degradation: 2, 1
- Taurine and hypotaurine metabolism: 2, 2
- Histone phosphorylation: 2, 4
- Limonene and pinene degradation: 2, 2
- Unassigned: 2, 6
- Isoquinoline alkaloid biosynthesis: 2, 2
- Selenoamino acid metabolism: 2, 2
- D-Arginine and D-ornithine metabolism: 2, 1
- Carbon fixation pathways in prokaryotes: 1, 1
- Plant polysaccharide degradation: 1, 1
- Transport, extracellular: 1, 0
- C5-branched dibasic acid metabolism: 1, 1
- Toluene degradation: 1, 1
- Geraniol degradation: 1, 2
- Nitrogen metabolism: 1, 2
- Arachidonic acid metabolism: 1, 2
- Steroid metabolism: 1, 1
- Naphthalene degradation: 1, 1
- Biosynthesis of siderophore group nonribosomal peptides: 1, 1
- Primary amine metabolism: 1, 1
- Oxalate metabolism: 1, 1
- Cyanoamino acid metabolism: 1, 2
- Oxidative phosphorylation: 1, 2
- Carbon fixation in photosynthetic organisms: 1, 2
- Others: 1, 3
- Bile acid synthesis: 1, 2